One subsystem of EMBL GEMs Brachyspira murdochii DSM 12563, a genome-scale metabolic model of Brachyspira murdochii DSM 12563: 13 reactions and 11 genes.
The model file names no subsystems; reactions are grouped by the subsystem or pathway that their identifiers have in BiGG, VMH, KEGG or MetaCyc, so a group may be only a fragment of its pathway.

1. Acetylornithine deacetylase, EC 3.5.1.14, 3.5.1.16
   N2-Acetyl-L-ornithine + H2O => Acetate + L Ornithine  (cytosol)
   Genes: WP_013114564.1

2. N6 acetyl LL 2 6 diaminoheptanedioate amidohydrolase
   H2O + N6 Acetyl LL 2 6 diaminopimelate <=> LL-2,6-Diaminoheptanedioate + Acetate  (cytosol)
   Genes: WP_013113118.1

3. Ornithine carbamoyltransferase, EC 2.1.3.3
   Carbamoyl phosphate + L Ornithine <=> L-Citrulline + H+ + Phosphate  (cytosol)
   Genes: WP_013113570.1

4. Ornithine transacetylase, EC 2.3.1.35
   N2-Acetyl-L-ornithine + L-Glutamate <=> N-Acetyl-L-glutamate + L Ornithine  (cytosol)
   Genes: WP_013114061.1

5. Tetrahydrodipicolinate acetyltransferase, EC 2.3.1.-, 2.3.1.89
   Acetyl-CoA + H2O + 2,3,4,5-Tetrahydrodipicolinate => Coenzyme A + N Acetyl L 2 amino 6 oxopimelate  (cytosol)
   Genes: WP_013114232.1

6. Acetyl L L diaminopimelate aminotransferase
   L-Glutamate + N Acetyl L 2 amino 6 oxopimelate => 2-Oxoglutarate + N6 Acetyl LL 2 6 diaminopimelate  (cytosol)
   Genes: WP_013114234.1

7. D alanyl aminopeptidase, EC 3.4.13.22
   D-Alanyl-D-alanine + H2O => 2 D-Alanine  (extracellular space)
   Genes: WP_013114212.1

8. Imidazole glycerol 3 phosphate synthase, EC 2.4.2.-, 4.1.3.-, 4.3.2.
   L-Glutamine + 5-[(5-phospho-1-deoxyribulos-1-ylamino)methylideneamino]-1-(5-phosphoribosyl)imidazole-4-carboxamide => 5-Amino-1-(5-Phospho-D-ribosyl)imidazole-4-carboxamide + D-erythro-1-(Imidazol-4-yl)glycerol 3-phosphate + L-Glutamate + 2 H+  (cytosol)
   Genes: WP_013113954.1

9. Phosphoribosyl AMP cyclohydrolase, EC 3.5.4.19
   H+ + H2O + 1-(5-Phosphoribosyl)-AMP => 1-(5-Phosphoribosyl)-5-[(5-phosphoribosylamino)methylideneamino]imidazole-4-carboxamide  (cytosol)
   Genes: WP_013114297.1

10. PSP D, EC 3.1.3.3
   H2O + D-O-Phosphoserine => Phosphate + D-Serine  (cytosol)
   Genes: WP_013115098.1

11. 5 deoxyribos 5 ylhomocysteinase, EC 4.4.1.21
   H2O + S-Ribosyl-L-homocysteine => L-Homocysteine + D-Ribose  (cytosol)

12. L methionine S oxide reductase  trdrd, EC 1.8.4.13, 1.8.4.14
   Reduced thioredoxin + L Methionine S oxide => H2O + L-Methionine + Oxidized thioredoxin  (cytosol)
   Genes: WP_041750014.1

13. L methionine S oxide reductase  H2O2
   Hydrogen peroxide + L-Methionine => H2O + L Methionine S oxide  (cytosol)
   Genes: WP_041750014.1

Subsystem: Amino acids and related molecules